Organism: Phaethon lepturus. Proteins placed by automatic annotation (unreviewed entries).

Member: galactosylceramidase (EC 3.2.1.46); glucosylceramidase (EC 3.2.1.45). Genes: N335_05575 (A0A091TX32)
  cholesteryl 3-beta-D-glucoside + H2O = cholesterol + D-glucose [RHEA:11956]
  a beta-D-galactosyl-(1<->1')-N-acylsphing-4-enine + H2O = D-galactose + an N-acylsphing-4-enine [RHEA:14297]
  a beta-D-glucosyl-(1<->1')-N-acylsphing-4-enine + cholesterol = cholesteryl 3-beta-D-glucoside + an N-acylsphing-4-enine [RHEA:58264]
  a beta-D-glucosyl-(1<->1')-N-acylsphing-4-enine + H2O = an N-acylsphing-4-enine + D-glucose [RHEA:13269]
  beta-D-glucosyl-N-(9Z-octadecenoyl)-sphing-4E-enine + cholesterol = N-(9Z-octadecenoyl)-sphing-4-enine + cholesteryl 3-beta-D-glucoside [RHEA:58324]
  a beta-D-galactosyl-(1<->1')-N-acylsphing-4-enine + cholesterol = cholesteryl 3-beta-D-galactoside + an N-acylsphing-4-enine [RHEA:70235]
  1-(beta-D-galactosyl)-N-dodecanoylsphing-4-enine + cholesterol = cholesteryl 3-beta-D-galactoside + N-dodecanoylsphing-4-enine [RHEA:70255]
  beta-D-glucosyl-N-dodecanoylsphing-4-enine + cholesterol = N-dodecanoylsphing-4-enine + cholesteryl 3-beta-D-glucoside [RHEA:70307]
  a beta-D-xylosyl-(1<->1')-N-acylsphing-4-enine + cholesterol = cholesteryl 3-beta-D-xyloside + an N-acylsphing-4-enine [RHEA:70239]
  beta-D-glucosyl-(1<->1)-N-octadecanoylsphing-4-enine + cholesterol = cholesteryl 3-beta-D-glucoside + N-octadecanoylsphing-4-enine [RHEA:70311]
  beta-D-xylosyl-(1<->1')-N-(9Z-octadecenoyl)-sphing-4-enine + cholesterol = cholesteryl 3-beta-D-xyloside + N-(9Z-octadecenoyl)-sphing-4-enine [RHEA:70251]
  beta-D-glucosyl-N-octanoylsphing-4E-enine + cholesterol = N-octanoylsphing-4-enine + cholesteryl 3-beta-D-glucoside [RHEA:70303]
  beta-D-glucosyl-(1<->1')-N-(15Z-tetracosenoyl)-sphing-4-enine + cholesterol = N-(15Z-tetracosenoyl)-sphing-4-enine + cholesteryl 3-beta-D-glucoside [RHEA:70315]
Member: adrenodoxin-NADP(+) reductase (EC 1.18.1.6). Genes: N335_06004 (A0A091TYC2)
  2 reduced [adrenodoxin] + NADP(+) + H(+) = 2 oxidized [adrenodoxin] + NADPH [RHEA:42312]
Member: glucosylceramidase (EC 3.2.1.45); galactosylceramidase (EC 3.2.1.46). Genes: N335_05574 (A0A091TVT4)
  a beta-D-glucosyl-(1<->1')-N-acylsphing-4-enine + cholesterol = cholesteryl 3-beta-D-glucoside + an N-acylsphing-4-enine [RHEA:58264]
  a beta-D-glucosyl-(1<->1')-N-acylsphing-4-enine + H2O = an N-acylsphing-4-enine + D-glucose [RHEA:13269]
  1-(beta-D-galactosyl)-N-dodecanoylsphing-4-enine + cholesterol = cholesteryl 3-beta-D-galactoside + N-dodecanoylsphing-4-enine [RHEA:70255]
  a beta-D-galactosyl-(1<->1')-N-acylsphing-4-enine + cholesterol = cholesteryl 3-beta-D-galactoside + an N-acylsphing-4-enine [RHEA:70235]
  cholesteryl 3-beta-D-glucoside + H2O = cholesterol + D-glucose [RHEA:11956]
  beta-D-glucosyl-N-(9Z-octadecenoyl)-sphing-4E-enine + cholesterol = N-(9Z-octadecenoyl)-sphing-4-enine + cholesteryl 3-beta-D-glucoside [RHEA:58324]
  a beta-D-galactosyl-(1<->1')-N-acylsphing-4-enine + H2O = D-galactose + an N-acylsphing-4-enine [RHEA:14297]
  beta-D-xylosyl-(1<->1')-N-(9Z-octadecenoyl)-sphing-4-enine + cholesterol = cholesteryl 3-beta-D-xyloside + N-(9Z-octadecenoyl)-sphing-4-enine [RHEA:70251]
  beta-D-glucosyl-(1<->1)-N-octadecanoylsphing-4-enine + cholesterol = cholesteryl 3-beta-D-glucoside + N-octadecanoylsphing-4-enine [RHEA:70311]
  beta-D-glucosyl-N-dodecanoylsphing-4-enine + cholesterol = N-dodecanoylsphing-4-enine + cholesteryl 3-beta-D-glucoside [RHEA:70307]
  beta-D-glucosyl-N-octanoylsphing-4E-enine + cholesterol = N-octanoylsphing-4-enine + cholesteryl 3-beta-D-glucoside [RHEA:70303]
  beta-D-glucosyl-(1<->1')-N-(15Z-tetracosenoyl)-sphing-4-enine + cholesterol = N-(15Z-tetracosenoyl)-sphing-4-enine + cholesteryl 3-beta-D-glucoside [RHEA:70315]
  a beta-D-xylosyl-(1<->1')-N-acylsphing-4-enine + cholesterol = cholesteryl 3-beta-D-xyloside + an N-acylsphing-4-enine [RHEA:70239]
Other members. Genes: N335_05225 (A0A091T3Y4)

Pathway: cholesterol metabolism (steroid metabolism) in Phaethon lepturus.
